# Methane metabolism - Butyrate-producing bacterium SS3/4
KEGG pathway bprs00680
Organism: Butyrate-producing bacterium SS3/4 (Prokaryotes > Bacteria > Clostridia > unclassified Eubacteriales)
The steps and any description are KEGG's general ones. This genome's genes are matched to them by orthology.
Class: Metabolism > Energy metabolism

[Serine biosynthesis, glycerate-3P => serine (module M00020, complete in this genome)]
(1) 3-Phospho-D-glycerate => 3-Phosphonooxypyruvate. 3-Phospho-D-glycerate + NAD+ <=> 3-Phosphonooxypyruvate + NADH + H+ (R01513, EC 1.1.1.95). Catalysed by D-3-phosphoglycerate dehydrogenase / 2-oxoglutarate reductase: CK3_17370, CK3_17860, CK3_33780, CK3_34440.
(2) 3-Phosphonooxypyruvate => O-Phospho-L-serine. O-Phospho-L-serine + 2-Oxoglutarate <=> 3-Phosphonooxypyruvate + L-Glutamate (R04173, EC 2.6.1.52). Catalysed by phosphoserine aminotransferase: CK3_17380.
(3) O-Phospho-L-serine => L-Serine. O-Phospho-L-serine + H2O <=> L-Serine + Orthophosphate (R00582, EC 3.1.3.3). Catalysed by phosphoserine / homoserine phosphotransferase: CK3_30770.

[Formaldehyde assimilation, ribulose monophosphate pathway (module M00345, partly present)]
(1) D-Ribulose 5-phosphate + Formaldehyde => D-arabino-Hex-3-ulose 6-phosphate. Reaction R05338. No gene is listed for this step.
(2) D-arabino-Hex-3-ulose 6-phosphate => D-Fructose 6-phosphate. Reaction R05339. No gene is listed for this step.
(3) D-Fructose 6-phosphate => D-Fructose 1,6-bisphosphate. ATP + D-Fructose 6-phosphate <=> ADP + D-Fructose 1,6-bisphosphate (R00756, EC 2.7.1.11). Catalysed by 6-phosphofructokinase 1: CK3_04470; ATP-dependent phosphofructokinase / diphosphate-dependent phosphofructokinase: CK3_21750, CK3_24450, CK3_31600.
(4) D-Fructose 1,6-bisphosphate <=> D-Glyceraldehyde 3-phosphate. D-Fructose 1,6-bisphosphate <=> Glycerone phosphate + D-Glyceraldehyde 3-phosphate (R01068, EC 4.1.2.13). Catalysed by fructose-bisphosphate aldolase, class II: CK3_00680.

[Further reactions]
  Hydroxypyruvate => D-Glycerate. D-Glycerate + NAD+ <=> Hydroxypyruvate + NADH + H+ (R01388, EC 1.1.1.29). Catalysed by glycerate dehydrogenase: CK3_13570.
  2-Phospho-D-glycerate <=> Phosphoenolpyruvate. 2-Phospho-D-glycerate <=> Phosphoenolpyruvate + H2O (R00658, EC 4.2.1.11). Catalysed by enolase 1/2/3: CK3_03250.
  Acetate <=> Acetyl phosphate. ATP + Acetate <=> ADP + Acetyl phosphate (R00315, EC 2.7.2.1). Catalysed by acetate kinase: CK3_27360.
  Acetyl phosphate <=> Acetyl-CoA. Acetyl-CoA + Orthophosphate <=> CoA + Acetyl phosphate (R00230, EC 2.3.1.8). Catalysed by phosphate acetyltransferase: CK3_27350.
  D-Fructose 1,6-bisphosphate => D-Fructose 6-phosphate. D-Fructose 1,6-bisphosphate + H2O <=> D-Fructose 6-phosphate + Orthophosphate (R00762, EC 3.1.3.11). Catalysed by fructose-1,6-bisphosphatase III: CK3_09800.
  2-Phospho-D-glycerate <=> 3-Phospho-D-glycerate (R01518, EC 5.4.2.11, 5.4.2.12). Catalysed by 2,3-bisphosphoglycerate-dependent phosphoglycerate mutase: CK3_03930; 2,3-bisphosphoglycerate-independent phosphoglycerate mutase: CK3_17780.

[Modules complete in this genome]
  Serine biosynthesis, glycerate-3P => serine (M00020)
